Organism: Mucilaginibacter gracilis. Proteins placed by automatic annotation (unreviewed entries).

Sub-pathway: L-histidine from 5-phospho-alpha-D-ribose 1-diphosphate
Step 1 of 9: ATP phosphoribosyltransferase (EC 2.4.2.17). Genes: hisG (BDD43_4059, A0A495J643)
  1-(5-phospho-beta-D-ribosyl)-ATP + diphosphate = 5-phospho-alpha-D-ribose 1-diphosphate + ATP [RHEA:18473]
Step 3 of 9: phosphoribosyl-AMP cyclohydrolase (EC 3.5.4.19); phosphoribosyl-ATP diphosphatase (EC 3.6.1.31). Genes: hisI (BDD43_4052, A0A495J4F2)
  1-(5-phospho-beta-D-ribosyl)-5'-AMP + H2O = 1-(5-phospho-beta-D-ribosyl)-5-[(5-phospho-beta-D-ribosylamino)methylideneamino]imidazole-4-carboxamide [RHEA:20049]
  1-(5-phospho-beta-D-ribosyl)-ATP + H2O = 1-(5-phospho-beta-D-ribosyl)-5'-AMP + diphosphate + H(+) [RHEA:22828]
Step 4 of 9: 1-(5-phosphoribosyl)-5-[(5-phosphoribosylamino)methylideneamino]imidazole-4-carboxamide isomerase (EC 5.3.1.16). Genes: hisA (BDD43_4054, A0A495J747)
  1-(5-phospho-beta-D-ribosyl)-5-[(5-phospho-beta-D-ribosylamino)methylideneamino]imidazole-4-carboxamide = 5-[(5-phospho-1-deoxy-D-ribulos-1-ylimino)methylamino]-1-(5-phospho-beta-D-ribosyl)imidazole-4-carboxamide [RHEA:15469]
Step 5 of 9: imidazole glycerol-phosphate synthase (EC 4.3.2.10). Genes: hisF (BDD43_4053, A0A495J5Z1)
  5-[(5-phospho-1-deoxy-D-ribulos-1-ylimino)methylamino]-1-(5-phospho-beta-D-ribosyl)imidazole-4-carboxamide + L-glutamine = D-erythro-1-(imidazol-4-yl)glycerol 3-phosphate + 5-amino-1-(5-phospho-beta-D-ribosyl)imidazole-4-carboxamide + L-glutamate + H(+) [RHEA:24793]
Step 5 of 9: imidazole glycerol-phosphate synthase (EC 4.3.2.10); glutaminase (EC 3.5.1.2). Genes: hisH (BDD43_4055, A0A495J4D6)
  5-[(5-phospho-1-deoxy-D-ribulos-1-ylimino)methylamino]-1-(5-phospho-beta-D-ribosyl)imidazole-4-carboxamide + L-glutamine = D-erythro-1-(imidazol-4-yl)glycerol 3-phosphate + 5-amino-1-(5-phospho-beta-D-ribosyl)imidazole-4-carboxamide + L-glutamate + H(+) [RHEA:24793]
  L-glutamine + H2O = L-glutamate + NH4(+) [RHEA:15889]
Step 6 of 9: imidazoleglycerol-phosphate dehydratase (EC 4.2.1.19); histidinol-phosphatase (EC 3.1.3.15). Genes: hisB (BDD43_4056, A0A495J552)
  D-erythro-1-(imidazol-4-yl)glycerol 3-phosphate = 3-(imidazol-4-yl)-2-oxopropyl phosphate + H2O [RHEA:11040]
  L-histidinol phosphate + H2O = L-histidinol + phosphate [RHEA:14465]
Step 7 of 9: histidinol-phosphate transaminase (EC 2.6.1.9). Genes: hisC (BDD43_4057, A0A495J5E8)
  L-histidinol phosphate + 2-oxoglutarate = 3-(imidazol-4-yl)-2-oxopropyl phosphate + L-glutamate [RHEA:23744]
Step 9 of 9: histidinol dehydrogenase (EC 1.1.1.23). Genes: hisD (BDD43_4058, A0A495J517)
  L-histidinol + 2 NAD(+) + H2O = L-histidine + 2 NADH + 3 H(+) [RHEA:20641]

Pathway: L-histidine biosynthesis (amino-acid biosynthesis) in Mucilaginibacter gracilis.
